Dimethylallyl diphosphate biosynthesis in Paraburkholderia tuberum

Class: Isoprenoid biosynthesis. Proteins placed by automatic annotation (unreviewed entries).

Sub-pathway: dimethylallyl diphosphate from (2E)-4-hydroxy-3-methylbutenyl diphosphate
Step 1 of 1: 4-hydroxy-3-methylbut-2-enyl diphosphate reductase (EC 1.17.7.4). Genes: ispH (SAMN05445850_0792, A0A1H1BAX4), ispH (SAMN05445850_5230, A0A1H1JMP4)
  dimethylallyl diphosphate + 2 oxidized [2Fe-2S]-[ferredoxin] + H2O = (2E)-4-hydroxy-3-methylbut-2-enyl diphosphate + 2 reduced [2Fe-2S]-[ferredoxin] + 2 H(+) [RHEA:24825]
  isopentenyl diphosphate + 2 oxidized [2Fe-2S]-[ferredoxin] + H2O = (2E)-4-hydroxy-3-methylbut-2-enyl diphosphate + 2 reduced [2Fe-2S]-[ferredoxin] + 2 H(+) [RHEA:24488]
